KDO(2)-lipid A biosynthesis in Maridesulfovibrio salexigens DSM 2638

Class: Glycolipid biosynthesis. Proteins placed by automatic annotation (unreviewed entries).

Other members. Genes: acpP (Desal_0659, C6BYD4)
